EMBL GEMs Flavobacterium caeni CGMCC 1 7031: 4 hydroxyphenylacetate catabolism
Organism: Flavobacterium caeni CGMCC 1 7031
4 reactions and 1 gene.
The model file names no subsystems; reactions are grouped by the subsystem or pathway that their identifiers have in BiGG, VMH, KEGG or MetaCyc, so a group may be only a fragment of its pathway.

1. 4 hydroxyphenylacetate 3 monooxygenase FADH2, EC 1.14.14.9
   FADH2 + O2 + 4-Hydroxyphenylacetate → FAD + H2O + 3-4-Dihydroxyphenylacetate  (cytosol)

2. 3 4 dihydroxyphenylacetate 2 3 dioxygenase, EC 1.13.11.15
   O2 + 3-4-Dihydroxyphenylacetate → H+ + 2-Hydroxy-5-carboxymethylmuconate-Semialdehyde  (cytosol)

3. 4 carboxy 2 hydroxymuconate 6 semialdehyde dehydrogenase, EC 1.2.1.60
   H2O + NAD+ + 2-Hydroxy-5-carboxymethylmuconate-Semialdehyde → 2 H+ + NADH + 5-Carboxymethyl-2-hydroxymuconate  (cytosol)

4. 5 carboxy 2 oxohept 3 enedioate decarboxylation
   H+ + 5-Carboxy-2-oxohept-3-enedioate → CO2 + 2-Hydroxyhepta-2-4-dienedioate  (cytosol)
   Genes: WP_091141056.1